Organism: Drosophila mojavensis. Proteins placed by automatic annotation (unreviewed entries).

Other members. Genes: Dmoj\GI22608 (Dmoj_GI22608, B4KB46)

Pathway: L-kynurenine degradation (amino-acid degradation) in Drosophila mojavensis.
